Cagra.6952s0001 targets
Capsella grandiflora, PlantRegMap

Method: promoter scan with the factor's binding motif, no further support

Genes with the motif in their promoter (343):
Cagra.0007s0003, Cagra.0007s0006, Cagra.0007s0031, Cagra.0007s0064, Cagra.0026s0050, Cagra.0053s0004, Cagra.0062s0028, Cagra.0068s0004, Cagra.0069s0006, Cagra.0084s0089, Cagra.0086s0027, Cagra.0086s0062, Cagra.0090s0007, Cagra.0094s0017, Cagra.0096s0006, Cagra.0104s0019, Cagra.0114s0015, Cagra.0202s0004, Cagra.0239s0038, Cagra.0239s0039, Cagra.0248s0016, Cagra.0255s0011, Cagra.0255s0012, Cagra.0255s0013, Cagra.0255s0034,
Cagra.0301s0075, Cagra.0334s0022, Cagra.0345s0004, Cagra.0363s0001, Cagra.0380s0068, Cagra.0407s0007, Cagra.0407s0008, Cagra.0444s0001, Cagra.0445s0007, Cagra.0448s0005, Cagra.0450s0005, Cagra.0450s0006, Cagra.0450s0025, Cagra.0454s0006, Cagra.0483s0027, Cagra.0495s0010, Cagra.0495s0037, Cagra.0495s0041, Cagra.0503s0004, Cagra.0535s0005, Cagra.0537s0029, Cagra.0542s0008, Cagra.0551s0042, Cagra.0566s0016, Cagra.0568s0056,
Cagra.0568s0087, Cagra.0568s0088, Cagra.0568s0103, Cagra.0568s0140, Cagra.0568s0189, Cagra.0596s0046, Cagra.0596s0047, Cagra.0605s0045, Cagra.0612s0038, Cagra.0618s0005, Cagra.0645s0032, Cagra.0650s0010, Cagra.0664s0049, Cagra.0666s0008, Cagra.0684s0032, Cagra.0684s0039, Cagra.0686s0047, Cagra.0690s0011, Cagra.0690s0032, Cagra.0698s0021, Cagra.0698s0029, Cagra.0716s0073, Cagra.0751s0033, Cagra.0796s0012, Cagra.0799s0038,
Cagra.0799s0068, Cagra.0802s0004, Cagra.0802s0010, Cagra.0824s0020, Cagra.0824s0028, Cagra.0824s0061, Cagra.0824s0129, Cagra.0834s0009, Cagra.0853s0001, Cagra.0853s0003, Cagra.0891s0010, Cagra.0891s0015, Cagra.0891s0042, Cagra.0891s0043, Cagra.0897s0004, Cagra.0897s0005, Cagra.0909s0024, Cagra.0925s0024, Cagra.0925s0025, Cagra.0925s0076, Cagra.0946s0001, Cagra.0993s0037, Cagra.1013s0033, Cagra.1036s0018, Cagra.1036s0053,
Cagra.10510s0008, Cagra.10733s0002, Cagra.10745s0003, Cagra.1085s0054, Cagra.1125s0012, Cagra.11298s0002, Cagra.11298s0003, Cagra.11386s0001, Cagra.11433s0001, Cagra.1157s0024, Cagra.11654s0002, Cagra.1177s0001, Cagra.1194s0029, Cagra.1194s0032, Cagra.1194s0038, Cagra.1194s0039, Cagra.1194s0056, Cagra.12043s0002, Cagra.12398s0002, Cagra.12428s0010, Cagra.1262s0032, Cagra.13082s0001, Cagra.13365s0007, Cagra.1361s0019, Cagra.1361s0068,
Cagra.1361s0069, Cagra.1365s0097, Cagra.1365s0126, Cagra.1367s0001, Cagra.13768s0011, Cagra.13895s0001, Cagra.1390s0004, Cagra.13923s0001, Cagra.1398s0040, Cagra.14151s0003, Cagra.14151s0004, Cagra.14341s0003, Cagra.14813s0005, Cagra.14923s0001, Cagra.15017s0001, Cagra.15017s0005, Cagra.1504s0005, Cagra.1508s0016, Cagra.1508s0120, Cagra.15171s0002, Cagra.15171s0003, Cagra.1533s0003, Cagra.1561s0027, Cagra.15951s0001, Cagra.1597s0020,
Cagra.15997s0001, Cagra.1601s0001, Cagra.1618s0014, Cagra.1619s0001, Cagra.1626s0055, Cagra.1632s0016, Cagra.16484s0001, Cagra.1655s0034, Cagra.1655s0063, Cagra.1658s0001, Cagra.1658s0007, Cagra.1658s0011, Cagra.1670s0007, Cagra.1670s0024, Cagra.1671s0106, Cagra.1671s0219, Cagra.1671s0234, Cagra.1671s0367, Cagra.16785s0001, Cagra.1696s0017, Cagra.1696s0035, Cagra.1696s0036, Cagra.1707s0011, Cagra.1718s0014, Cagra.17208s0001,
Cagra.1725s0130, Cagra.1725s0133, Cagra.1734s0001, Cagra.17470s0001, Cagra.1782s0001, Cagra.1826s0001, Cagra.1838s0027, Cagra.1838s0028, Cagra.1850s0015, Cagra.1890s0002, Cagra.1891s0003, Cagra.1914s0008, Cagra.1945s0003, Cagra.1945s0004, Cagra.1945s0011, Cagra.1952s0018, Cagra.1968s0019, Cagra.1968s0020, Cagra.1968s0028, Cagra.1968s0030, Cagra.1968s0074, Cagra.1968s0083, Cagra.1968s0143, Cagra.19694s0003, Cagra.20132s0006,
Cagra.20583s0001, Cagra.2093s0001, Cagra.2097s0015, Cagra.2098s0014, Cagra.2098s0015, Cagra.2098s0053, Cagra.2098s0082, Cagra.2108s0001, Cagra.2117s0018, Cagra.2117s0033, Cagra.2117s0038, Cagra.21433s0002, Cagra.2151s0005, Cagra.21659s0001, Cagra.2175s0029, Cagra.2181s0011, Cagra.2192s0015, Cagra.2197s0005, Cagra.2231s0024, Cagra.2236s0033, Cagra.2238s0008, Cagra.2238s0041, Cagra.2238s0097, Cagra.2281s0016, Cagra.2281s0021,
Cagra.22929s0002, Cagra.2306s0026, Cagra.2374s0055, Cagra.23892s0001, Cagra.2418s0008, Cagra.2471s0002, Cagra.2489s0006, Cagra.2494s0012, Cagra.2495s0029, Cagra.2516s0012, Cagra.2519s0001, Cagra.2519s0043, Cagra.25489s0002, Cagra.25917s0002, Cagra.2611s0002, Cagra.2622s0014, Cagra.26726s0001, Cagra.2692s0031, Cagra.2776s0005, Cagra.2776s0006, Cagra.2848s0013, Cagra.2849s0001, Cagra.2897s0023, Cagra.2897s0024, Cagra.2925s0001,
Cagra.2925s0015, Cagra.2961s0011, Cagra.2969s0008, Cagra.2969s0009, Cagra.2973s0001, Cagra.3134s0010, Cagra.3160s0003, Cagra.3166s0010, Cagra.3166s0035, Cagra.3181s0014, Cagra.3325s0008, Cagra.3356s0059, Cagra.3356s0060, Cagra.3373s0042, Cagra.3375s0003, Cagra.3418s0014, Cagra.3427s0002, Cagra.3501s0029, Cagra.3501s0096, Cagra.3501s0157, Cagra.3517s0042, Cagra.3528s0017, Cagra.3528s0019, Cagra.3545s0006, Cagra.3706s0012,
Cagra.3744s0009, Cagra.3784s0001, Cagra.3807s0046, Cagra.3839s0007, Cagra.4091s0026, Cagra.4093s0029, Cagra.4153s0005, Cagra.4239s0002, Cagra.4354s0019, Cagra.4354s0020, Cagra.4395s0011, Cagra.4395s0198, Cagra.4395s0210, Cagra.4539s0002, Cagra.4553s0004, Cagra.4734s0004, Cagra.4734s0005, Cagra.4824s0004, Cagra.4909s0050, Cagra.4936s0002, Cagra.5055s0002, Cagra.5105s0005, Cagra.5118s0042, Cagra.5163s0009, Cagra.5198s0004,
Cagra.5286s0001, Cagra.5323s0001, Cagra.5346s0002, Cagra.5414s0044, Cagra.5414s0063, Cagra.5458s0001, Cagra.5518s0001, Cagra.5525s0001, Cagra.5527s0002, Cagra.5541s0001, Cagra.5647s0042, Cagra.5647s0049, Cagra.5866s0001, Cagra.5905s0015, Cagra.5954s0010, Cagra.5954s0016, Cagra.6133s0010, Cagra.6206s0001, Cagra.6400s0002, Cagra.6594s0019, Cagra.6777s0019, Cagra.6845s0045, Cagra.6891s0001, Cagra.6942s0042, Cagra.7102s0001,
Cagra.7309s0002, Cagra.7354s0011, Cagra.7354s0012, Cagra.7592s0001, Cagra.7750s0001, Cagra.7786s0007, Cagra.7999s0002, Cagra.8024s0006, Cagra.8193s0001, Cagra.8551s0005, Cagra.8632s0011, Cagra.8690s0001, Cagra.8839s0002, Cagra.9338s0001, Cagra.9601s0001, Cagra.9709s0001, Cagra.9781s0002, Cagra.9801s0022
